Path2Models BMID000000141359: Glutathione metabolism
Organism: Drosophila persimilis
21 reactions and 55 genes.
The model assigns no subsystems; reactions are grouped by the KEGG pathway of their KEGG reaction, so a group may be only a fragment of its pathway. Arrows are two-way because the pipeline did not curate directions.

1. D-glucose-6-phosphate:NADP+ 1-oxidoreductase, EC 1.1.1.49
   H(+) + 6-O-phosphono-D-glucono-1,5-lactone + NADPH <=> NADP(+) + beta-D-glucose 6-phosphate(2-)  (intracellular)
   Genes: Zw [Dper_GL18263] or LOC6602186 [Dper_GL25454]

2. 6-phospho-D-gluconate:NADP+ 2-oxidoreductase (decarboxylating), EC 1.1.1.-, 1.1.1.44
   CO(2) + D-ribulose 5-phosphate(2-) + NADPH <=> 6-phosphonatooxy-D-gluconate + NADP(+)  (intracellular)
   Genes: Pgd [Dper_GL14162]

3. Isocitrate:NADP+ oxidoreductase (decarboxylating), EC 1.1.1.42
   CO(2) + 2-oxoglutarate + NADPH <=> NADP(+) + isocitrate(3-)  (intracellular)
   Genes: Idh [Dper_GL24577] or Idh3a [Dper_GL14780] or LOC6601282 [Dper_GL20101] or Idh3g [Dper_GL21529] or Idh3b [Dper_GL23725]

4. trypanathione:NADP+ oxidoreductase, EC 1.8.1.12
   H(+) + trypanothione disulfide(1+) + NADPH <=> trypanothione(1+) + NADP(+)  (intracellular)
   Genes: RnrL [Dper_GL19156] or RnrS [Dper_GL20023]

5. 2'-deoxyribonucleoside-diphosphate:trypanothione-disulfide 2'-oxidoreductase, EC 1.17.4.1
   H2O + 2'-deoxyribonucleoside diphosphate + trypanothione disulfide(1+) <=> trypanothione(1+) + ribonucleoside diphosphate  (intracellular)
   Genes: RnrL [Dper_GL19156] or RnrS [Dper_GL20023]

6. trypanothione:hydroperoxide oxidoreductase, EC 1.11.1.15
   H2O + trypanothione disulfide(1+) + a primary alcohol <=> trypanothione(1+) + alkyl hydroperoxide  (intracellular)
   Genes: RnrL [Dper_GL19156] or RnrS [Dper_GL20023]

7. 2'-deoxyribonucleoside-diphosphate:tryparedoxin-disulfide 2'-oxidoreductase, EC 1.17.4.1
   H2O + 2'-deoxyribonucleoside diphosphate + Tryparedoxin disulfide <=> ribonucleoside diphosphate + Tryparedoxin  (intracellular)
   Genes: RnrL [Dper_GL19156] or RnrS [Dper_GL20023]

8. S-adenosylmethioninamine:spermidine 3-aminopropyltransferase, EC 2.5.1.16, 2.5.1.22
   H(+) + 5'-S-methyl-5'-thioadenosine + spermine(4+) <=> spermidine(3+) + S-adenosylmethioninaminium  (intracellular)
   Genes: Sms [Dper_GL25003] or SpdS [Dper_GL21885]

9. S-adenosylmethioninamine:putrescine 3-aminopropyltransferase, EC 2.5.1.16
   H(+) + spermidine(3+) + 5'-S-methyl-5'-thioadenosine <=> putrescine + S-adenosylmethioninaminium  (intracellular)
   Genes: SpdS [Dper_GL21885]

10. S-adenosylmethioninamine:cadaverine 3-aminopropyltransferase, EC 2.5.1.16
   H(+) + 5'-S-methyl-5'-thioadenosine + aminopropylcadaverine <=> S-adenosylmethioninaminium + cadaverine  (intracellular)
   Genes: SpdS [Dper_GL21885]

11. L-ornithine carboxy-lyase (putrescine-forming), EC 4.1.1.17
   H(+) + L-ornithinium(1+) <=> putrescine + CO(2)  (intracellular)
   Genes: Odc1 [Dper_GL11482]

12. (5-Glutamyl)-peptide:amino-acid 5-glutamyltransferase, EC 2.3.2.2
   H2O + R-S-Glutathione <=> H(+) + R-S-Cysteinylglycine + L-glutamate  (intracellular)
   Genes: LOC6600095 [Dper_GL13355] or LOC6599418 [Dper_GL15840] or LOC6601773 [Dper_GL27026]

13. R04951, EC 3.4.11.1, 3.4.11.2, 3.4.11.23, 3.4.13.-
   H2O + R-S-Cysteinylglycine <=> S-alkyl-L-cysteine + glycine  (intracellular)
   Genes: LOC6595234 [Dper_GL13602] or LOC6587907 [Dper_GL23789] or superdeath [Dper_GL23913] or Dip-B [Dper_GL23475] or LOC6602488 [Dper_GL10324] or LOC6604045 [Dper_GL24718]

14. gamma-L-glutamyl-L-cysteine:glycine ligase (ADP-forming), EC 6.3.2.3
   H(+) + glutathione + ADP + phosphate <=> glycine + ATP + L-gamma-glutamyl-L-cysteinate(1-)  (intracellular)
   Genes: Dper_GL16564

15. L-glutamate:L-cysteine gamma-ligase (ADP-forming), EC 6.3.2.2
   H(+) + L-gamma-glutamyl-L-cysteinate(1-) + ADP + phosphate <=> ATP + L-cysteine zwitterion + L-glutamate  (intracellular)
   Genes: Gclc [Dper_GL20203] or wfs1 [Dper_GL24293]

16. L-cysteinylglycine dipeptidase, EC 3.4.11.1, 3.4.11.2, 3.4.11.23, 3.4.13.-, 3.4.13.18, 3.4.13.3
   H2O + L-cysteinylglycine <=> glycine + L-cysteine zwitterion  (intracellular)
   Genes: LOC6595234 [Dper_GL13602] or LOC6587907 [Dper_GL23789] or superdeath [Dper_GL23913] or Dip-B [Dper_GL23475] or LOC6602488 [Dper_GL10324] or LOC6604045 [Dper_GL24718]

17. glutathione gamma-glutamylaminopeptidase, EC 2.3.2.2, 3.4.11.4, 3.4.19.13
   H2O + glutathione <=> L-cysteinylglycine + L-glutamate  (intracellular)
   Genes: LOC6600095 [Dper_GL13355] or LOC6599418 [Dper_GL15840] or LOC6601773 [Dper_GL27026]

18. glutathione:L-amino-acid 5-glutamyltransferase, EC 2.3.2.2
   H(+) + an L-amino acid + glutathione <=> 5-L-glutamyl amino acid + L-cysteinylglycine  (intracellular)
   Genes: LOC6600095 [Dper_GL13355] or LOC6599418 [Dper_GL15840] or LOC6601773 [Dper_GL27026]

19. 5-oxo-L-proline amidohydrolase (ATP-hydrolysing), EC 3.5.2.9
   2 H2O + ATP + 5-oxo-L-prolinate <=> H(+) + ADP + L-glutamate + phosphate  (intracellular)
   Genes: LOC6592401 [Dper_GL17550]

20. RX:glutathione R-transferase, EC 2.5.1.18
   hexyl group + R-S-Glutathione <=> glutathione + RX  (intracellular)
   Genes: GstE14 [Dper_GL11001] or gfzf [Dper_GL12196] or GstO3 [Dper_GL15503] or LOC6601435 [Dper_GL15504] or GstO1 [Dper_GL15565] or GstT3 [Dper_GL15796] or Mgstl [Dper_GL16397] or GstE10 [Dper_GL16704] or LOC6593094 [Dper_GL17152] or GstS1 [Dper_GL17264] or GstE13 [Dper_GL17623] or GstE12 [Dper_GL17702] or GstE1 [Dper_GL17768] or GstE2 [Dper_GL17769] or LOC6592320 [Dper_GL17770] or GstE4 [Dper_GL17771] or LOC6592322 [Dper_GL17772] or LOC6592323 [Dper_GL17773] or GstE9 [Dper_GL17774] or GstE11 [Dper_GL17783] or GstT4 [Dper_GL26999] or GstD1 [Dper_GL27184] or LOC6598611 [Dper_GL27185] or LOC6598610 [Dper_GL27186] or LOC6598613 [Dper_GL27300] or LOC6598616 [Dper_GL27303] or GstD11 [Dper_GL27304]

21. glutathione:hydrogen-peroxide oxidoreductase, EC 1.11.1.9
   hydrogen peroxide + 2 glutathione <=> glutathione disulfide(2-) + 2 H2O  (intracellular)
   Genes: LOC6590333 [Dper_GL10571] or Gtpx [Dper_GL16141]